# Arginine and proline metabolism - Acidilutibacter cellobiosedens
KEGG pathway spoa00330
Organism: Acidilutibacter cellobiosedens (Prokaryotes > Bacteria > other Bacillota > Acidilutibacter)
The steps and any description are KEGG's general ones. This genome's genes are matched to them by orthology.
Class: Metabolism > Amino acid metabolism

## Reactions
* L-Arginine => Agmatine. L-Arginine <=> Agmatine + CO2 (R00566, EC 4.1.1.19). Catalysed by arginine decarboxylase: EQM13_03775.
* N4-Acetylaminobutanal => 4-Acetamidobutanoate. N4-Acetylaminobutanal + NAD+ + H2O <=> 4-Acetamidobutanoate + NADH + H+ (R05050, EC 1.2.1.3). Catalysed by aldehyde dehydrogenase (NAD+): EQM13_16930.
* (S)-1-Pyrroline-5-carboxylate <=> L-Proline. L-Proline + NADP+ <=> (S)-1-Pyrroline-5-carboxylate + NADPH + H+ (R01251, EC 1.5.1.2). Catalysed by pyrroline-5-carboxylate reductase: proC (EQM13_15675).
* (S)-1-Pyrroline-5-carboxylate <=> L-Proline. L-Proline + NAD+ <=> (S)-1-Pyrroline-5-carboxylate + NADH + H+ (R01248, EC 1.5.1.2). Catalysed by pyrroline-5-carboxylate reductase: proC.
* 4-Aminobutyraldehyde => 4-Aminobutanoate. 4-Aminobutyraldehyde + NADP+ + H2O <=> 4-Aminobutanoate + NADPH + H+ (R01986, EC 1.2.1.3). Catalysed by aldehyde dehydrogenase (NAD+): EQM13_16930.
* 4-Aminobutyraldehyde => 4-Aminobutanoate. 4-Aminobutyraldehyde + NAD+ + H2O <=> 4-Aminobutanoate + NADH + H+ (R02549, EC 1.2.1.3). Catalysed by aldehyde dehydrogenase (NAD+): EQM13_16930.
* Creatinine <=> Creatine. Creatinine + H2O <=> Creatine (R01884, EC 3.5.2.10). Catalysed by creatinine amidohydrolase: EQM13_10025, EQM13_10095.
* L-1-Pyrroline-3-hydroxy-5-carboxylate => Hydroxyproline. Hydroxyproline + NAD+ <=> L-1-Pyrroline-3-hydroxy-5-carboxylate + NADH + H+ (R03291, EC 1.5.1.2). Catalysed by pyrroline-5-carboxylate reductase: proC.
* L-1-Pyrroline-3-hydroxy-5-carboxylate => Hydroxyproline. Hydroxyproline + NADP+ <=> L-1-Pyrroline-3-hydroxy-5-carboxylate + NADPH + H+ (R03293, EC 1.5.1.2). Catalysed by pyrroline-5-carboxylate reductase: proC.
* L-erythro-4-Hydroxyglutamate => (4R)-4-Hydroxy-2-oxoglutarate. L-erythro-4-Hydroxyglutamate + 2-Oxoglutarate <=> (4R)-4-Hydroxy-2-oxoglutarate + L-Glutamate (R05052, EC 2.6.1.1). Catalysed by aspartate aminotransferase: EQM13_08965, EQM13_08795.
* D-Proline => 5-Aminopentanoate. 5-Aminopentanoate <=> D-Proline (R02825, EC 1.4.1.12). Catalysed by 2,4-diaminopentanoate dehydrogenase: EQM13_10965.
